CMP-3-deoxy-D-manno-octulosonate biosynthesis in Seongchinamella unica

Class: Nucleotide-sugar biosynthesis. Proteins placed by automatic annotation (unreviewed entries).

Sub-pathway: CMP-3-deoxy-D-manno-octulosonate from 3-deoxy-D-manno-octulosonate and CTP
Step 1 of 1: 3-deoxy-manno-octulosonate cytidylyltransferase (EC 2.7.7.38). Genes: kdsB (E2F43_10920, A0A4R5LSU1)
  3-deoxy-alpha-D-manno-oct-2-ulosonate + CTP = CMP-3-deoxy-beta-D-manno-octulosonate + diphosphate [RHEA:23448]
